A KEGG organism pathway
Organism: Agromyces soli (Prokaryotes > Bacteria > Actinomycetota > Agromyces)
Genes are placed on KEGG's reference pathway by orthology. The organism may not use every step.

[Genes]
* MTP13_11190: 3'-5' exonuclease [K02342; EC 2.7.7.7]
* MTP13_14115: 3'-5' exonuclease [K02342; EC 2.7.7.7]
* dnaE (MTP13_15150): DNA polymerase III subunit alpha [K02337; EC 2.7.7.7]
* MTP13_10435: DNA polymerase III subunit gamma and tau [K02343; EC 2.7.7.7]
* MTP13_10745: DNA polymerase III subunit delta' [K02341; EC 2.7.7.7]
* MTP13_15050: DNA polymerase III subunit delta [K02340; EC 2.7.7.7]
* dnaN (MTP13_04655): DNA polymerase III subunit beta [K02338; EC 2.7.7.7]
* dnaB (MTP13_04760): replicative DNA helicase [K02314; EC 5.6.2.3]
* dnaG (MTP13_14875): DNA primase [K02316; EC 2.7.7.101]
* MTP13_04745: single-stranded DNA-binding protein [K03111]
* ssb (MTP13_13080): single-stranded DNA-binding protein [K03111]
* MTP13_17845: ribonuclease HI [K03469; EC 3.1.26.4]
* MTP13_12830: ribonuclease HII [K03470; EC 3.1.26.4]
* polA (MTP13_13690): DNA polymerase I [K02335; EC 2.7.7.7]
* ligA (MTP13_12975): NAD-dependent DNA ligase LigA [K01972; EC 6.5.1.2]

This pathway is DNA replication - Agromyces soli.
KEGG pathway asoi03030
Class: Genetic Information Processing > Replication and repair
